MapMan bin: Protein biosynthesis > ribosome biogenesis > large ribosomal subunit (LSU) > LSU proteome > component RPL37
Species: Phyllostachys edulis
Database: MapMan bin assignment (PLAZA 5.0)
Identifier: 17.1.2.1.39
Parent bin: Protein biosynthesis > ribosome biogenesis > large ribosomal subunit (LSU) > LSU proteome

Genes assigned to this bin (4):
PH02Gene05671, PH02Gene05874, PH02Gene10980, PH02Gene31113
